Pathway: Peptidoglycan biosynthesis - Pandoraea norimbergensis
KEGG pathway pnr00550
Organism: Pandoraea norimbergensis (Prokaryotes > Bacteria > Betaproteobacteria > Pandoraea)
Derived from the reference map by orthology, which does not show that the pathway is active here.
Class: Metabolism > Glycan biosynthesis and metabolism

Peptidoglycan is a macromolecule made of long aminosugar strands cross-linked by short peptides. It forms the cell wall in bacteria surrounding the cytoplasmic membrane. The glycan strands are typically comprised of repeating N-acetylglucosamine (GlcNAc) and N-acetylmuramic acid (MurNAc) disaccharides. Each MurNAc is linked to a peptide of three to five amino acid residues. Disaccharide subunits are first assembled on the cytoplasmic side of the bacterial membrane on a polyisoprenoid anchor (lipid I and II). Polymerization of disaccharide subunits by transglycosylases and cross-linking of glycan strands by transpeptidases occur on the other side of the membrane. Bacterial cell wall biosynthesis inhibitors form a major class of antibiotics.

## Reactions
  UDP-N-acetyl-alpha-D-glucosamine => UDP-N-acetyl-3-(1-carboxyvinyl)-D-glucosamine. Phosphoenolpyruvate + UDP-N-acetyl-alpha-D-glucosamine <=> UDP-N-acetyl-3-(1-carboxyvinyl)-D-glucosamine + Orthophosphate (R00660, EC 2.5.1.7). Catalysed by UDP-N-acetylglucosamine 1-carboxyvinyltransferase: AT302_06130.
  UDP-N-acetyl-3-(1-carboxyvinyl)-D-glucosamine => UDP-N-acetylmuramate. UDP-N-acetylmuramate + NAD+ <=> UDP-N-acetyl-3-(1-carboxyvinyl)-D-glucosamine + NADH + H+ (R03191, EC 1.3.1.98). Catalysed by UDP-N-acetylmuramate dehydrogenase: AT302_02935.
  UDP-N-acetylmuramate => UDP-N-acetylmuramoyl-L-alanine. ATP + UDP-N-acetylmuramate + L-Alanine <=> ADP + Orthophosphate + UDP-N-acetylmuramoyl-L-alanine (R03193, EC 6.3.2.8). Catalysed by UDP-N-acetylmuramate--alanine ligase: AT302_05250.
  UDP-N-acetylmuramoyl-L-alanine => UDP-N-acetylmuramoyl-L-alanyl-D-glutamate. ATP + UDP-N-acetylmuramoyl-L-alanine + D-Glutamate <=> ADP + Orthophosphate + UDP-N-acetylmuramoyl-L-alanyl-D-glutamate (R02783, EC 6.3.2.9). Catalysed by UDP-N-acetylmuramoylalanine--D-glutamate ligase: AT302_05265.
  UDP-N-acetylmuramoyl-L-alanyl-gamma-D-glutamyl-L-lysine + D-Alanyl-D-alanine => UDPMurNAc(oyl-L-Ala-D-gamma-Glu-L-Lys-D-Ala-D-Ala). ATP + UDP-N-acetylmuramoyl-L-alanyl-gamma-D-glutamyl-L-lysine + D-Alanyl-D-alanine <=> ADP + Orthophosphate + UDPMurNAc(oyl-L-Ala-D-gamma-Glu-L-Lys-D-Ala-D-Ala) (R04573, EC 6.3.2.10). Catalysed by UDP-N-acetylmuramoyl-tripeptide--D-alanyl-D-alanine ligase: AT302_05275.
  UDPMurNAc(oyl-L-Ala-D-gamma-Glu-L-Lys-D-Ala-D-Ala) + di-trans,poly-cis-Undecaprenyl phosphate => MurAc(oyl-L-Ala-D-gamma-Glu-L-Lys-D-Ala-D-Ala)-diphospho-undecaprenol. UDPMurNAc(oyl-L-Ala-D-gamma-Glu-L-Lys-D-Ala-D-Ala) + di-trans,poly-cis-Undecaprenyl phosphate <=> UMP + MurAc(oyl-L-Ala-D-gamma-Glu-L-Lys-D-Ala-D-Ala)-diphospho-undecaprenol (R05629, EC 2.7.8.13). Catalysed by phospho-N-acetylmuramoyl-pentapeptide-transferase: AT302_05270.
  MurAc(oyl-L-Ala-D-gamma-Glu-L-Lys-D-Ala-D-Ala)-diphospho-undecaprenol => Undecaprenyl-diphospho-N-acetylmuramoyl-(N-acetylglucosamine)-L-alanyl-gamma-D-glutamyl-L-lysyl-D-alanyl-D-alanine. MurAc(oyl-L-Ala-D-gamma-Glu-L-Lys-D-Ala-D-Ala)-diphospho-undecaprenol + UDP-N-acetyl-alpha-D-glucosamine <=> Undecaprenyl-diphospho-N-acetylmuramoyl-(N-acetylglucosamine)-L-alanyl-gamma-D-glutamyl-L-lysyl-D-alanyl-D-alanine + UDP (R05662, EC 2.4.1.227). Catalysed by UDP-N-acetylglucosamine--N-acetylmuramyl-(pentapeptide) pyrophosphoryl-undecaprenol N-acetylglucosamine transferase: AT302_05255.
  UDP-N-acetylmuramoyl-L-alanyl-D-glutamate => UDP-N-acetylmuramoyl-L-alanyl-gamma-D-glutamyl-meso-2,6-diaminopimelate. ATP + UDP-N-acetylmuramoyl-L-alanyl-D-glutamate + meso-2,6-Diaminoheptanedioate <=> ADP + Orthophosphate + UDP-N-acetylmuramoyl-L-alanyl-gamma-D-glutamyl-meso-2,6-diaminopimelate (R02788, EC 6.3.2.13). Catalysed by UDP-N-acetylmuramoyl-L-alanyl-D-glutamate--2,6-diaminopimelate ligase: AT302_05280.
  UDP-N-acetylmuramoyl-L-alanyl-gamma-D-glutamyl-meso-2,6-diaminopimelate + D-Alanyl-D-alanine => UDP-N-acetylmuramoyl-L-alanyl-D-glutamyl-6-carboxy-L-lysyl-D-alanyl-D-alanine. ATP + UDP-N-acetylmuramoyl-L-alanyl-gamma-D-glutamyl-meso-2,6-diaminopimelate + D-Alanyl-D-alanine <=> ADP + Orthophosphate + UDP-N-acetylmuramoyl-L-alanyl-D-glutamyl-6-carboxy-L-lysyl-D-alanyl-D-alanine (R04617, EC 6.3.2.10). Catalysed by UDP-N-acetylmuramoyl-tripeptide--D-alanyl-D-alanine ligase: AT302_05275.
  UDP-N-acetylmuramoyl-L-alanyl-D-glutamyl-6-carboxy-L-lysyl-D-alanyl-D-alanine + di-trans,poly-cis-Undecaprenyl phosphate => Undecaprenyl-diphospho-N-acetylmuramoyl-L-alanyl-D-glutamyl-meso-2,6-diaminopimeloyl-D-alanyl-D-alanine. UDP-N-acetylmuramoyl-L-alanyl-D-glutamyl-6-carboxy-L-lysyl-D-alanyl-D-alanine + di-trans,poly-cis-Undecaprenyl phosphate <=> UMP + Undecaprenyl-diphospho-N-acetylmuramoyl-L-alanyl-D-glutamyl-meso-2,6-diaminopimeloyl-D-alanyl-D-alanine (R05630, EC 2.7.8.13). Catalysed by phospho-N-acetylmuramoyl-pentapeptide-transferase: AT302_05270.
  Undecaprenyl-diphospho-N-acetylmuramoyl-L-alanyl-D-glutamyl-meso-2,6-diaminopimeloyl-D-alanyl-D-alanine => Undecaprenyl-diphospho-N-acetylmuramoyl-(N-acetylglucosamine)-L-alanyl-D-glutamyl-meso-2,6-diaminopimeloyl-D-alanyl-D-alanine. Undecaprenyl-diphospho-N-acetylmuramoyl-L-alanyl-D-glutamyl-meso-2,6-diaminopimeloyl-D-alanyl-D-alanine + UDP-N-acetyl-alpha-D-glucosamine <=> Undecaprenyl-diphospho-N-acetylmuramoyl-(N-acetylglucosamine)-L-alanyl-D-glutamyl-meso-2,6-diaminopimeloyl-D-alanyl-D-alanine + UDP (R05032, EC 2.4.1.227). Catalysed by UDP-N-acetylglucosamine--N-acetylmuramyl-(pentapeptide) pyrophosphoryl-undecaprenol N-acetylglucosamine transferase: AT302_05255.
  UDP-N-acetyl-3-(1-carboxyvinyl)-D-glucosamine => UDP-N-acetylmuramate. UDP-N-acetylmuramate + NADP+ <=> UDP-N-acetyl-3-(1-carboxyvinyl)-D-glucosamine + NADPH + H+ (R03192, EC 1.3.1.98). Catalysed by UDP-N-acetylmuramate dehydrogenase: AT302_02935.
  D-Alanine <=> D-Alanyl-D-alanine. ATP + 2 D-Alanine <=> ADP + Orthophosphate + D-Alanyl-D-alanine (R01150, EC 6.3.2.4). Catalysed by D-alanine-D-alanine ligase: AT302_05245.
  trans,trans-Farnesyl diphosphate => di-trans,poly-cis-Undecaprenyl diphosphate. trans,trans-Farnesyl diphosphate + 8 Isopentenyl diphosphate <=> di-trans,poly-cis-Undecaprenyl diphosphate + 8 Diphosphate (R06447, EC 2.5.1.31). Catalysed by undecaprenyl diphosphate synthase: AT302_22300.
  di-trans,poly-cis-Undecaprenyl diphosphate => di-trans,poly-cis-Undecaprenyl phosphate. di-trans,poly-cis-Undecaprenyl diphosphate + H2O <=> di-trans,poly-cis-Undecaprenyl phosphate + Orthophosphate (R05627, EC 3.6.1.27). Catalysed by undecaprenyl-diphosphatase: AT302_04370, AT302_08580; undecaprenyl-diphosphatase: AT302_01245.

## Other genes on the map
  AT302_04975: monofunctional biosynthetic peptidoglycan transglycosylase [K03814; EC 2.4.99.28]
  AT302_05260: cell division protein FtsW [K03588; EC 2.4.99.28]
  AT302_05285: cell division protein [K03587; EC 3.4.16.4]
  AT302_06295: penicillin-binding protein [K05366; EC 2.4.99.28, 3.4.16.4]
  AT302_07945: penicillin-binding protein 1C [K05367; EC 2.4.99.28]
  AT302_09000: rod shape-determining protein RodA [K05837; EC 2.4.99.28]
  AT302_09005: penicillin-binding protein 2 [K05515; EC 3.4.16.4]
  AT302_10485: peptidase [K07258; EC 3.4.16.4]
  AT302_14055: D-alanyl-D-alanine carboxypeptidase/D-alanyl-D-alanine-endopeptidase [K07259; EC 3.4.16.4, 3.4.21.-]
  AT302_14820: cell division protein [K03587; EC 3.4.16.4]
  AT302_17525: penicillin-binding protein [K05366; EC 2.4.99.28, 3.4.16.4]
  AT302_19675: hypothetical protein [K05366; EC 2.4.99.28, 3.4.16.4]

## Compounds on the reference map, across all species
UDP-N-acetyl-alpha-D-glucosamine; D-Alanine; trans,trans-Farnesyl diphosphate; UDP-N-acetylmuramoyl-L-alanyl-D-glutamate; D-Alanyl-D-alanine; UDP-N-acetylmuramate; UDP-N-acetylmuramoyl-L-alanine; di-trans,poly-cis-Undecaprenyl diphosphate; UDP-N-acetyl-3-(1-carboxyvinyl)-D-glucosamine; UDPMurNAc(oyl-L-Ala-D-gamma-Glu-L-Lys-D-Ala-D-Ala); MurAc(oyl-L-Ala-D-gamma-Glu-L-Lys-D-Ala-D-Ala)-diphospho-undecaprenol; UDP-N-acetylmuramoyl-L-alanyl-gamma-D-glutamyl-meso-2,6-diaminopimelate; UDP-N-acetylmuramoyl-L-alanyl-D-glutamyl-6-carboxy-L-lysyl-D-alanyl-D-alanine; UDP-N-acetylmuramoyl-L-alanyl-gamma-D-glutamyl-L-lysine; Undecaprenyl-diphospho-N-acetylmuramoyl-(N-acetylglucosamine)-L-alanyl-gamma-D-glutamyl-L-lysyl-D-alanyl-D-alanine; Undecaprenyl-diphospho-N-acetylmuramoyl-(N-acetylglucosamine)-L-alanyl-D-isoglutaminyl-L-lysyl-D-alanyl-D-alanine; Undecaprenyl-diphospho-N-acetylmuramoyl-(N-acetylglucosamine)-L-alanyl-D-isoglutaminyl-L-lysyl-(glycyl)5-D-alanyl-D-alanine; Crosslinked peptidoglycan; Undecaprenyl-diphospho-N-acetylmuramoyl-L-alanyl-D-glutamyl-meso-2,6-diaminopimeloyl-D-alanyl-D-alanine; Undecaprenyl-diphospho-N-acetylmuramoyl-(N-acetylglucosamine)-L-alanyl-D-glutamyl-meso-2,6-diaminopimeloyl-D-alanyl-D-alanine; Undecaprenyl-diphospho-N-acetylmuramoyl-(N-acetylglucosamine)-L-alanyl-D-isoglutaminyl-L-lysyl-(glycyl)-D-alanyl-D-alanine; Undecaprenyl-diphospho-N-acetylmuramoyl-(N-acetylglucosamine)-L-alanyl-D-isoglutaminyl-L-lysyl-(glycyl)3-D-alanyl-D-alanine; Undecaprenyl-diphospho-N-acetylmuramoyl-(N-acetylglucosamine)-L-alanyl-gamma-D-glutamyl-L-lysyl-(L-alanyl-L-alanyl)-D-alanyl-D-alanine; Undecaprenyl-diphospho-N-acetylmuramoyl-(N-acetylglucosamine)-L-alanyl-gamma-D-glutamyl-L-lysyl-(L-alanyl)-D-alanyl-D-alanine; di-trans,poly-cis-Undecaprenyl phosphate; di-trans,poly-cis-Undecaprenol; UDP-N-acetyl-alpha-D-muramoyl-L-alanyl-L-glutamate

## Related pathways
  D-Amino acid metabolism; Amino sugar and nucleotide sugar metabolism; Terpenoid backbone biosynthesis
